Organism: Escherichia coli O157 H7 str Sakai, genome GCF_000008865.2 (Gammaproteobacteria); 9 of 13 orthologous groups of one pathway present.

- PanB, Ketopantoate hydroxymethyltransferase (COG0413; EC 2.1.2.11): ECs_0138 (NP_308165.1, 264 aa)
- PanE, Ketopantoate reductase (COG1893; EC 1.1.1.169): ECs_0479 (NP_308506.1, 303 aa)
- PanD, Aspartate 1-decarboxylase (COG0853; EC 4.1.1.11): ECs_0135 (NP_308162.1, 126 aa)
- GadA, Aspartate 1-decarboxylase (COG0076; EC 4.1.1.11): ECs_2098 (NP_310125.1, 466 aa), ECs_4397 (NP_312424.1, 466 aa)
- PanC, Pantothenate synthetase (pantoate--beta-alanine ligase, AMP-forming) (COG0414; EC 6.3.2.1): ECs_0137 (NP_308164.1, 283 aa)
- CoaA, Pantothenate kinase (COG1072; EC 2.7.1.33): ECs_3804 (NP_311831.1, 237 aa), ECs_4901 (NP_312928.2, 308 aa)
- CoaBC, Phosphopantothenoylcysteine synthetase (COG0452; EC 4.1.1.36;EC 6.3.2.5): ECs_4514 (NP_312541.2, 406 aa)
- CoaD, Phosphopantetheine adenylyltransferase (COG0669; EC 2.7.7.3): ECs_4509 (NP_312536.1, 159 aa)
- CoaE, Dephospho-CoA kinase (COG0237; EC 2.7.1.24): ECs_0107 (NP_308134.1, 206 aa)
Not found in this genome: aPPS (COG1701), PanK (COG5146), PoK (COG1829), CAB4 (COG1019)

Pathway or system: Pantothenate/CoA biosynthesis.
